Organism: Corynebacterium heidelbergense. Proteins placed by automatic annotation (unreviewed entries).

Sub-pathway: AMP from ADP
Step 1 of 1: adenylate kinase (EC 2.7.4.3). Genes: adk (DLJ54_03000, A0A364V7C2)
  AMP + ATP = 2 ADP [RHEA:12973]

Sub-pathway: AMP from adenine
Step 1 of 1: adenine phosphoribosyltransferase (EC 2.4.2.7). Genes: apt (DLJ54_02015, A0A364V7T2)
  AMP + diphosphate = 5-phospho-alpha-D-ribose 1-diphosphate + adenine [RHEA:16609]

Pathway: AMP biosynthesis via salvage pathway (purine metabolism) in Corynebacterium heidelbergense.
